2 > 3 > 4
Solanum tuberosum, MapMan bin assignment (Mercator4 v7, UniTato)

Identifier: 2.3.4
Parent bin: Cellular respiration > tricarboxylic acid cycle
Child terms with annotated genes: 2 > 3 > 4 > 3 (2); 2 > 3 > 4 > 1 (2); 2 > 3 > 4 > 2 (2)

2 > 3 > 4 > 3 (2):
Soltu.DM.05G023290, Soltu.DM.12G001860

2 > 3 > 4 > 1 (2):
Soltu.DM.04G007330 Soltu.DM.05G025210

2 > 3 > 4 > 2 (2):
- Soltu.DM.07G026480
- Soltu.DM.12G021570
